A KEGG organism pathway
Organism: Diabrotica virgifera virgifera (western corn rootworm) (Eukaryotes > Animals > Insects > Coleoptera)
Derived from the reference map by orthology, which does not show that the pathway is active here.

Reactions:
* 2-Oxo-3-hydroxy-4-phosphobutanoate <=> O-Phospho-4-hydroxy-L-threonine. O-Phospho-4-hydroxy-L-threonine + 2-Oxoglutarate <=> 2-Oxo-3-hydroxy-4-phosphobutanoate + L-Glutamate (R05085, EC 2.6.1.52). Catalysed by phosphoserine aminotransferase: 114331118, 126885218.
* Pyridoxine phosphate => Pyridoxal phosphate. Pyridoxine phosphate + Oxygen <=> Hydrogen peroxide + Pyridoxal phosphate (R00278, EC 1.4.3.5). Catalysed by pyridoxamine 5'-phosphate oxidase: 126884144, 126888061, 126888062.
* Pyridoxal => Pyridoxal phosphate. ATP + Pyridoxal <=> ADP + Pyridoxal phosphate (R00174, EC 2.7.1.35). Catalysed by pyridoxine kinase: 126887103.
* Pyridoxal phosphate => Pyridoxal. Pyridoxal phosphate + H2O <=> Pyridoxal + Orthophosphate (R00173, EC 3.1.3.74). Catalysed by pyridoxal phosphate phosphatase PHOSPHO2: 126880165.
* Pyridoxine <=> Pyridoxal. Pyridoxine + Oxygen <=> Pyridoxal + Hydrogen peroxide (R01711, EC 1.4.3.5). Catalysed by pyridoxamine 5'-phosphate oxidase: 126884144, 126888061, 126888062.
* Pyridoxine => Pyridoxine phosphate. ATP + Pyridoxine <=> ADP + Pyridoxine phosphate (R01909, EC 2.7.1.35). Catalysed by pyridoxine kinase: 126887103.
* Pyridoxine phosphate => Pyridoxine. Pyridoxine + Orthophosphate <=> Pyridoxine phosphate + H2O (R01911, EC 3.1.3.74). Catalysed by pyridoxal phosphate phosphatase PHOSPHO2: 126880165.
* Pyridoxamine phosphate => Pyridoxal phosphate. Pyridoxamine phosphate + H2O + Oxygen <=> Pyridoxal phosphate + Ammonia + Hydrogen peroxide (R00277, EC 1.4.3.5). Catalysed by pyridoxamine 5'-phosphate oxidase: 126884144, 126888061, 126888062.
* Pyridoxamine <=> Pyridoxal. Pyridoxamine + H2O + Oxygen <=> Pyridoxal + Ammonia + Hydrogen peroxide (R01710, EC 1.4.3.5). Catalysed by pyridoxamine 5'-phosphate oxidase: 126884144, 126888061, 126888062.
* Pyridoxamine => Pyridoxamine phosphate. ATP + Pyridoxamine <=> ADP + Pyridoxamine phosphate (R02493, EC 2.7.1.35). Catalysed by pyridoxine kinase: 126887103.
* Pyridoxamine phosphate => Pyridoxamine. Pyridoxamine + Orthophosphate <=> Pyridoxamine phosphate + H2O (R02494, EC 3.1.3.74). Catalysed by pyridoxal phosphate phosphatase PHOSPHO2: 126880165.

The pathway described above: Vitamin B6 metabolism - Diabrotica virgifera virgifera (western corn rootworm)
KEGG pathway dvv00750
Class: Metabolism > Metabolism of cofactors and vitamins
